L-lysine biosynthesis via DAP pathway in Flavobacterium frigoris PS1

Class: Amino-acid biosynthesis. Proteins placed by automatic annotation (unreviewed entries).

Sub-pathway: (S)-tetrahydrodipicolinate from L-aspartate
Step 1 of 4: aspartate kinase (EC 2.7.2.4). Genes: HJ01_01207 (H7FPU7)
  L-aspartate + ATP = 4-phospho-L-aspartate + ADP [RHEA:23776]
Step 1 of 4: aspartate kinase (EC 2.7.2.4); homoserine dehydrogenase (EC 1.1.1.3). Genes: HJ01_01102 (H7FPK4), HJ01_02820 (H7FUK5)
  L-aspartate + ATP = 4-phospho-L-aspartate + ADP [RHEA:23776]
  L-homoserine + NAD(+) = L-aspartate 4-semialdehyde + NADH + H(+) [RHEA:15757]
  L-homoserine + NADP(+) = L-aspartate 4-semialdehyde + NADPH + H(+) [RHEA:15761]
Step 2 of 4: aspartate-semialdehyde dehydrogenase (EC 1.2.1.11). Genes: asd (HJ01_00924, H7FP26)
  L-aspartate 4-semialdehyde + phosphate + NADP(+) = 4-phospho-L-aspartate + NADPH + H(+) [RHEA:24284]
Step 3 of 4: 4-hydroxy-tetrahydrodipicolinate synthase (EC 4.3.3.7). Genes: dapA (HJ01_02127, H7FRX7)
  L-aspartate 4-semialdehyde + pyruvate = (2S,4S)-4-hydroxy-2,3,4,5-tetrahydrodipicolinate + H2O + H(+) [RHEA:34171]
Step 4 of 4: 4-hydroxy-tetrahydrodipicolinate reductase (EC 1.17.1.8). Genes: dapB (HJ01_00185, H7FLY7)
  (S)-2,3,4,5-tetrahydrodipicolinate + NAD(+) + H2O = (2S,4S)-4-hydroxy-2,3,4,5-tetrahydrodipicolinate + NADH + H(+) [RHEA:35323]
  (S)-2,3,4,5-tetrahydrodipicolinate + NADP(+) + H2O = (2S,4S)-4-hydroxy-2,3,4,5-tetrahydrodipicolinate + NADPH + H(+) [RHEA:35331]

Sub-pathway: DL-2,6-diaminopimelate from LL-2,6-diaminopimelate
Step 1 of 1: diaminopimelate epimerase (EC 5.1.1.7). Genes: dapF (HJ01_01666, H7FRB7)
  (2S,6S)-2,6-diaminopimelate = meso-2,6-diaminopimelate [RHEA:15393]

Sub-pathway: L-lysine from DL-2,6-diaminopimelate
Step 1 of 1: diaminopimelate decarboxylase (EC 4.1.1.20). Genes: lysA (HJ01_01837, H7FT61)
  meso-2,6-diaminopimelate + H(+) = L-lysine + CO2 [RHEA:15101]
